Pathway: Peroxisome - Chenggangzhangella methanolivorans
KEGG pathway cmet04146
Organism: Chenggangzhangella methanolivorans (Prokaryotes > Bacteria > Alphaproteobacteria > Chenggangzhangella)
Genes are placed on KEGG's reference pathway by orthology. The organism may not use every step.
Only part of this genome's gene assignments is listed here.
Class: Cellular Processes > Transport and catabolism

Peroxisomes are essential organelles that play a key role in redox signalling and lipid homeostasis. They contribute to many crucial metabolic processes such as fatty acid oxidation, biosynthesis of ether lipids and free radical detoxification. The biogenesis of peroxisomes starts with the early peroxins PEX3, PEX16 and PEX19 and proceeds via several steps. The import of membrane proteins into peroxisomes needs PEX19 for recognition, targeting and insertion via docking at PEX3. Matrix proteins in the cytosol are recognized by peroxisomal targeting signals (PTS) and transported to the docking complex at the peroxisomal membrane. Peroxisomes' deficiencies lead to severe and often fatal inherited peroxisomal disorders (PD). PDs are usually classified in two groups. The first group is disorders of peroxisome biogenesis which include Zellweger syndrome, and the second group is single peroxisomal enzyme deficiencies.

[Genes]
  K6K41_04935: NADP-dependent isocitrate dehydrogenase [K00031; EC 1.1.1.42]
  K6K41_09720: malonyl-CoA decarboxylase [K01578; EC 4.1.1.9]
  nudC (K6K41_11635): NAD(+) diphosphatase [K03426; EC 3.6.1.22]
  K6K41_05930: catalase [K03781; EC 1.11.1.6]
  K6K41_11125: catalase family peroxidase [K03781; EC 1.11.1.6]
  K6K41_12190: catalase [K03781; EC 1.11.1.6]
  K6K41_21265: catalase family peroxidase [K03781; EC 1.11.1.6]
  K6K41_03960: superoxide dismutase [K04564; EC 1.15.1.1]
  K6K41_23680: superoxide dismutase family protein [K04565; EC 1.15.1.1]
